23S rRNA modification in Kangiella koreensis DSM 16069

Genome GCF_000024085.1 (Gammaproteobacteria); 8 of 12 orthologous groups present.

- RlmE, 23S rRNA U2552 (ribose-2'-O)-methylase RlmE/FtsJ (COG0293; EC 2.1.1.166): KKOR_RS11900 (WP_015781382.1, 206 aa)
  uridine(2552) in 23S rRNA + S-adenosyl-L-methionine = 2'-O-methyluridine(2552) in 23S rRNA + S-adenosyl-L-homocysteine + H(+)
- RlmH, 23S rRNA pseudoU1915 N3-methylase RlmH (COG1576; EC 2.1.1.177): KKOR_RS01615 (WP_012800264.1, 156 aa)
  pseudouridine(1915) in 23S rRNA + S-adenosyl-L-methionine = N(3)-methylpseudouridine(1915) in 23S rRNA + S-adenosyl-L-homocysteine + H(+)
- RlmK, 23S rRNA G2069 N7-methylase RlmK or C1962 C5-methylase RlmI (COG1092; EC 2.1.1.264): KKOR_RS03985 (WP_012800729.1, 718 aa)
  guanosine(2069) in 23S rRNA + S-adenosyl-L-methionine = N(2)-methylguanosine(2069) in 23S rRNA + S-adenosyl-L-homocysteine + H(+)
- RlmL, 23S rRNA G2445 N2-methylase RlmL (COG0116; EC 2.1.1.173): KKOR_RS03985 (WP_012800729.1, 718 aa)
  guanosine(2445) in 23S rRNA + S-adenosyl-L-methionine = N(2)-methylguanosine(2445) in 23S rRNA + S-adenosyl-L-homocysteine + H(+)
- RlmM, 23S rRNA C2498 (ribose-2'-O)-methylase RlmM (COG2933; EC 2.1.1.186): KKOR_RS03635 (WP_012800658.1, 358 aa)
  cytidine(2498) in 23S rRNA + S-adenosyl-L-methionine = 2'-O-methylcytidine(2498) in 23S rRNA + S-adenosyl-L-homocysteine + H(+)
- RlmN, 23S rRNA A2503 and tRNA A37 adenine C2-methylase RlmN (COG0820; EC 2.1.1.192): KKOR_RS09245 (WP_015780858.1, 374 aa)
  (1) adenosine(2503) in 23S rRNA + 2 reduced [2Fe-2S]-[ferredoxin] + 2 S-adenosyl-L-methionine = 2-methyladenosine(2503) in 23S rRNA + 5'-deoxyadenosine + L-methionine + 2 oxidized [2Fe-2S]-[ferredoxin] + S-adenosyl-L-homocysteine. (2) adenosine(37) in tRNA + 2 reduced [2Fe-2S]-[ferredoxin] + 2 S-adenosyl-L-methionine = 2-methyladenosine(37) in tRNA + 5'-deoxyadenosine + L-methionine + 2 oxidized [2Fe-2S]-[ferredoxin] + S-adenosyl-L-homocysteine
- RlhA, 23S rRNA C2501 and tRNA U34 5'-hydroxylation protein RlhA/YrrN/YrrO (COG0826): KKOR_RS06140 (WP_012801153.1, 438 aa), KKOR_RS08520 (WP_015780717.1, 329 aa), KKOR_RS08525 (WP_015780718.1, 293 aa)
- RluA, 23S rRNA- or tRNA-specific pseudouridine synthase RluA (COG0564; EC 5.4.99.28;EC 5.4.99.29): KKOR_RS05095 (WP_049756753.1, 265 aa), KKOR_RS05435 (WP_012801015.1, 324 aa), KKOR_RS05890 (WP_012801103.1, 316 aa), KKOR_RS07275 (WP_012801382.1, 222 aa), KKOR_RS12860 (WP_015781575.1, 282 aa)
  uridine(32) in tRNA = pseudouridine(32) in tRNA; uridine(746) in 23S rRNA = pseudouridine(746) in 23S rRNA
Not found in this genome: RlmF (COG3129), RlmJ (COG2961), MrnC (COG1939), YhaM (COG3481)
